Organism: Daucus carota subsp. Sativus
Source: CarrotCyc enzyme list, placed on PMN pathways by enzyme name (computationally predicted pathway/genome database)

Reaction steps:
1. chlorophyll a + 3 H+ => pheophytin a + Mg2+ (EC 4.99.1.10)
   enzyme: magnesium dechelatase, encoded by DCAR_031492
2. pheophytin a + H2O => pheophorbide a + phytol + 2 H+ (EC 3.1.1.14)
   enzyme: Chlorophyllase, encoded by DCAR_005858, DCAR_024190
   enzyme: pheophytinase a, encoded by DCAR_014544, DCAR_016063, DCAR_031814, DCAR_020200
3. pheophorbide a + dioxygen + 2 reduced ferredoxin [iron-sulfur] cluster + 2 H+ => epoxypheophorbide a + H2O + 2 oxidized ferredoxin [iron-sulfur] cluster
   enzyme: pheophorbide a oxygenase, encoded by DCAR_004584, DCAR_029867, DCAR_029866, DCAR_022680
4. epoxypheophorbide a + H2O => red chlorophyll catabolite (spontaneous)
5. red chlorophyll catabolite + 2 reduced ferredoxin [iron-sulfur] cluster + 2 H+ => primary fluorescent chlorophyll catabolite + 2 oxidized ferredoxin [iron-sulfur] cluster (EC 1.3.7.12)
   enzyme: red chlorophyll catabolite reductase, encoded by DCAR_021441

Genes (12): DCAR_031492, DCAR_005858, DCAR_014544, DCAR_016063, DCAR_024190, DCAR_031814, DCAR_020200, DCAR_004584, DCAR_029867, DCAR_029866, DCAR_022680, DCAR_021441

The pathway described above is: chlorophyll a degradation II

Identifier: PWY-6927
Pathway class: Chlorophyll a Degradation
Linked pathways: chlorophyll a -> chlorophyll cycle
Evidence in the reference record: computational

Summary (from the reference record of this pathway):
General Background Chlorophyll degradation, corresponding to the loss of green color, is an integral part of leaf senescence and fruit ripening [PMID 16113212, 15012204, 10767575, 12675736]. Chlorophyll degradation may follow one of two routes, likely depending on the physiogical context in which it occurs. This pathway, chlorophyll a degradation II, begins in the chloroplast and may be the primary route for chlorophyll degradation in senescing leaves in Arabidopsis thaliana col and other species, such as broccoli (Brassica oleracea) [PMID 19304936, 20727617]. Meanwhile, the chlorophyll a degradation I pathway may be cytosolic and may operate during fruit senescence and in response to pathogens and wounding [PMID 15598807, 18633118]. Both of these pathways appear to lead to the production of a colourless, blue-fluorescing intermediate (primary fluorescent chlorophyll catabolite or pFCC) via the formation of a red chlorophyll catabolite (RCC). Following export of pFCC from the chloroplast, the final steps of chlorophyll catabolism are species-specific and involve a diversity of modifications of pFCC before the catabolites are finally stored in the vacuole in the form of a nonfluorescent chlorophyll catabolite, or NCCs [PMID 15012204, 16448336]. NCCs share a common tetrapyrrolic skeleton with an oxygenolytically opened porphyrin macrocycle, with peripheral, species-specific modification at several side chains within different NCCs. The final conversion of modified FCCs to NCCs is a non-enzymatic reaction catalyzed by the acidic vacuolar pH. About This Pathway In this route of chlorophyll degradation, the magnesium is removed from chlorophyll a prior to the dephytylation step. The first enzyme in this pathway has not been discovered to date, but the pheophyinase (PPH) enzyme catalyzing the second reaction in Arabidopsis thaliana col has been identified and characterized [PMID 19304936]. Evidence for this alternative route was collected after it was observed that the two chlorophyllases that catalyze the first step of the chlorophyll a degradation I variant pathway are not required for chlorophyll breakdown during leaf senescence in Arabidopsis thaliana col [PMID 17996203]. It was also noted that PPH transcript levels are upregulated in senescing Arabidopsis leaves [PMID 19304936]. The next two steps, which are shared by both variant pathways, are decisive in the loss of green colour. The ring-opening of, and production of the first identifiable colourless product pFCC from pheophorbide a requires two proteins from gerontoplasts membranes and stroma. Opening of the ring through oxygenolysis of pheophorbide a is catalyzed by the membrane-localized, nonheme iron-containing monooxygenase, pheophorbide a oxygenase (PaO) which yields red bilin RCC. This compound is channeled to RCCR which further reduces it to form pFCC. Both enzymes use reduced ferredoxin as immediate electron donor [PMID 15012204].
